Pentose and glucuronate interconversion in Bacillus velezensis FZB42

Class: Carbohydrate metabolism. Proteins placed by automatic annotation (unreviewed entries).

Member: mannonate dehydratase (EC 4.2.1.8). Genes: uxuA (RBAM_017980, A7Z585)
  D-mannonate = 2-dehydro-3-deoxy-D-gluconate + H2O [RHEA:20097]
